Organism: Paenibacillus anaericanus. Proteins placed by automatic annotation (unreviewed entries).

Member: purine-nucleoside phosphorylase (EC 2.4.2.1). Genes: EJP82_04930 (A0A3S1DUL4)
  a purine 2'-deoxy-D-ribonucleoside + phosphate = a purine nucleobase + 2-deoxy-alpha-D-ribose 1-phosphate [RHEA:36431]

Pathway: purine nucleoside salvage (purine metabolism) in Paenibacillus anaericanus.
